# Pentose and glucuronate interconversions - Alicyclobacillus dauci
KEGG pathway adau00040
Organism: Alicyclobacillus dauci (Prokaryotes > Bacteria > Bacilli > Alicyclobacillus)
The steps and any description are KEGG's general ones. This genome's genes are matched to them by orthology.
Class: Metabolism > Carbohydrate metabolism

[Reactions]
Xylitol <=> D-Xylulose. Xylitol + NAD+ <=> D-Xylulose + NADH + H+ (R01896, EC 1.1.1.14). Catalysed by L-iditol 2-dehydrogenase: NZD86_05540, NZD86_05580, NZD86_05605.
D-Xylulose <=> D-Xylulose 5-phosphate. ATP + D-Xylulose <=> ADP + D-Xylulose 5-phosphate (R01639, EC 2.7.1.17). Catalysed by xylulokinase: xylB (NZD86_05615), xylB (NZD86_13140).
D-Glucose 1-phosphate => UDP-glucose. UTP + D-Glucose 1-phosphate <=> Diphosphate + UDP-glucose (R00289, EC 2.7.7.9). Catalysed by UTP--glucose-1-phosphate uridylyltransferase: galU (NZD86_08305).
D-Mannonate <=> 2-Dehydro-3-deoxy-D-gluconate. D-Mannonate <=> 2-Dehydro-3-deoxy-D-gluconate + H2O (R05606, EC 4.2.1.8). Catalysed by mannonate dehydratase: NZD86_17495.
D-Tagaturonate => D-Altronate. D-Altronate + NAD+ <=> D-Tagaturonate + NADH + H+ (R02555, EC 1.1.1.58). Catalysed by tagaturonate reductase: NZD86_06035.
D-Altronate => 2-Dehydro-3-deoxy-D-gluconate. D-Altronate <=> 2-Dehydro-3-deoxy-D-gluconate + H2O (R01540, EC 4.2.1.7). Catalysed by altronate hydrolase: NZD86_06020; altronate dehydratase small subunit: NZD86_13075; altronate dehydratase large subunit: NZD86_13080.
L-Xylulose <=> L-Xylulose 1-phosphate. ATP + L-Xylulose <=> ADP + L-Xylulose 1-phosphate (R01902, EC 2.7.1.5). Catalysed by rhamnulokinase: NZD86_10480.
D-Xylonate <=> 2-Dehydro-3-deoxy-D-xylonate. D-Xylonate <=> 2-Dehydro-3-deoxy-D-xylonate + H2O (R02429, EC 4.2.1.82). Catalysed by xylonate dehydratase: NZD86_21585.
2-Dehydro-3-deoxy-D-xylonate => 2,5-Dioxopentanoate. 2-Dehydro-3-deoxy-D-xylonate <=> 2,5-Dioxopentanoate + H2O (R09186, EC 4.2.1.141). Catalysed by 2-dehydro-3-deoxy-D-arabinonate dehydratase: NZD86_21575.
2,5-Dioxopentanoate => 2-Oxoglutarate. 2,5-Dioxopentanoate + NAD+ + H2O <=> 2-Oxoglutarate + NADH + H+ (R11768, EC 1.2.1.-). Catalysed by alpha-ketoglutaric semialdehyde dehydrogenase: NZD86_21580.
D-Xylose <=> D-Xylulose (R01432, EC 5.3.1.5). Catalysed by xylose isomerase: xylA (NZD86_13150).
D-Ribulose 5-phosphate <=> D-Xylulose 5-phosphate (R01529, EC 5.1.3.1). Catalysed by ribulose-phosphate 3-epimerase: rpe (NZD86_14465).
D-Arabitol <=> D-Xylulose. D-Arabitol + NADP+ <=> D-Xylulose + NADPH + H+ (R07143, EC 1.1.1.287). Catalysed by D-arabinitol dehydrogenase (NADP+): NZD86_05575.
D-Arabitol <=> D-Ribulose. D-Arabitol + NADP+ <=> D-Ribulose + NADPH + H+ (R07144, EC 1.1.1.287). Catalysed by D-arabinitol dehydrogenase (NADP+): NZD86_05575.
